RNA biosynthesis > RNA polymerase II-dependent transcription > transcription termination > R-loop removal
Lonicera japonica, MapMan bin assignment (PLAZA 5.0)

Identifier: 15.3.6.2
Parent bin: RNA biosynthesis > RNA polymerase II-dependent transcription > transcription termination
Child terms with annotated genes: RNA biosynthesis > RNA polymerase II-dependent transcription > transcription termination > R-loop removal > ribonuclease (RNH1) (2); RNA biosynthesis > RNA polymerase II-dependent transcription > transcription termination > R-loop removal > type-1A topoisomerase (TOP3b) (2); RNA biosynthesis > RNA polymerase II-dependent transcription > transcription termination > R-loop removal > plastidial DNA:RNA hybrid helicase (RHON1) (1)

RNA biosynthesis > RNA polymerase II-dependent transcription > transcription termination > R-loop removal > ribonuclease (RNH1) (2):
Lj3C1049G3, Lj7A409G61

RNA biosynthesis > RNA polymerase II-dependent transcription > transcription termination > R-loop removal > type-1A topoisomerase (TOP3b) (2):
Lj6C377T0 Lju912C3T0

RNA biosynthesis > RNA polymerase II-dependent transcription > transcription termination > R-loop removal > plastidial DNA:RNA hybrid helicase (RHON1) (1):
Lj1C67T4
